Pyruvate metabolism in Devosia enhydra ATCC 23634
Subsystem of EMBL GEMs Devosia enhydra ATCC 23634, a genome-scale metabolic model of Devosia enhydra ATCC 23634. It holds 7 reactions and 10 genes.
The model file names no subsystems; reactions are grouped by the subsystem or pathway that their identifiers have in BiGG, VMH, KEGG or MetaCyc, so a group may be only a fragment of its pathway.

- Acetate + ATP ⇌ Acetyl phosphate + ADP in the cytosol. Acetate kinase (EC 2.7.2.15), encoded by WP_072343641.1.
- Acetyl-CoA + Phosphate ⇌ Acetyl phosphate + CoA in the cytosol. Phosphotransacetylase (EC 2.3.1.8), no gene assigned.
- Acetate + ATP + CoA → Acetyl-CoA + AMP + Diphosphate in the cytosol. Acetyl-CoA synthetase (EC 6.2.1.1), encoded by WP_072339946.1 or WP_072340206.1.
- Ethanol + NAD+ ⇌ Acetaldehyde + H+ + NADH in the cytosol. Alcohol dehydrogenase (ethanol) (EC 1.1.1.71), encoded by WP_072338618.1 or WP_072340349.1 or WP_072346465.1 or WP_072346879.1.
- Reduced glutathione + D-Lactaldehyde + NAD+ ⇌ H+ + (R)-S-Lactoylglutathione + NADH in the cytosol. D-Lactaldehyde NAD+ oxidoreductase (glutathione-formylating), encoded by WP_072338494.1 or WP_072338618.1.
- D-Lactate + NAD+ ⇌ H+ + NADH + Pyruvate in the cytosol. D-lactate dehydrogenase (EC 1.1.1.28), encoded by WP_084603323.1.
- H+ + Oxaloacetate → CO2 + Pyruvate in the cytosol. Oxaloacetate decarboxylase (EC 4.1.1.3), encoded by WP_072346503.1.

Genes: WP_072343641.1, WP_072339946.1, WP_072340206.1, WP_072338618.1, WP_072340349.1, WP_072346465.1, WP_072346879.1, WP_072338494.1, WP_084603323.1, WP_072346503.1